Citric Acid Cycle in Pseudothermotoga lettingae TMO
Subsystem of EMBL GEMs Pseudothermotoga lettingae TMO, a genome-scale metabolic model of Pseudothermotoga lettingae TMO. It holds 4 reactions and 9 genes.
The model file names no subsystems; reactions are grouped by the subsystem or pathway that their identifiers have in BiGG, VMH, KEGG or MetaCyc, so a group may be only a fragment of its pathway.

- Fumarate + H2O <=> L-Malate in the cytosol. Fumarase (EC 4.2.1.2), encoded by WP_012002964.1 and WP_012002965.1.
- L-Malate + NAD+ <=> H+ + NADH + Oxaloacetate in the cytosol. Malate dehydrogenase (EC 1.1.1.37), encoded by WP_012003281.1.
- 2-Oxoglutarate + CoA + Ferredoxin (oxidized form 4:2) => CO2 + H+ + Succinyl-CoA + Ferredoxin (reduced form 4:2) in the cytosol. Ferredoxin oxidoreductase, encoded by (WP_012002616.1 and WP_012002617.1) or (WP_012002796.1 and WP_028843322.1).
- ATP + CoA + Succinate <=> ADP + Phosphate + Succinyl-CoA in the cytosol. Succinyl-CoA synthetase (ADP-forming) (EC 6.2.1.5), encoded by WP_012003494.1 and WP_028843879.1.